Organism: Microlunatus parietis. Proteins placed by automatic annotation (unreviewed entries).

Sub-pathway: 5-phospho-alpha-D-ribose 1-diphosphate from D-ribose 5-phosphate (route I)
Step 1 of 1: ribose-phosphate diphosphokinase (EC 2.7.6.1). Genes: prs (BKA15_001854, A0A7Y9I5Q6)
  D-ribose 5-phosphate + ATP = 5-phospho-alpha-D-ribose 1-diphosphate + AMP + H(+) [RHEA:15609]

Pathway: 5-phospho-alpha-D-ribose 1-diphosphate biosynthesis (metabolic intermediate biosynthesis) in Microlunatus parietis.
